Pathway: Galactose metabolism - Microbulbifer hydrolyticus
KEGG pathway mhyd00052
Organism: Microbulbifer hydrolyticus (Prokaryotes > Bacteria > other Gammaproteobacteria > Microbulbifer)
Derived from the reference map by orthology, which does not show that the pathway is active here.
Class: Metabolism > Carbohydrate metabolism

Galactose degradation, Leloir pathway, galactose => alpha-D-glucose-1P (module M00632, partly present):
1) D-Galactose <=> alpha-D-Galactose (R10619, EC 5.1.3.3). Catalysed by aldose 1-epimerase: GTQ55_03400.
2) alpha-D-Galactose => alpha-D-Galactose 1-phosphate. Reaction R01092. No gene is listed for this step.
3) alpha-D-Galactose 1-phosphate + UDP-glucose <=> UDP-alpha-D-galactose + D-Glucose 1-phosphate. Reaction R00955. No gene is listed for this step.
4) UDP-alpha-D-galactose <=> UDP-glucose. UDP-glucose <=> UDP-alpha-D-galactose (R00291, EC 5.1.3.2). Catalysed by UDP-glucose 4-epimerase: GTQ55_07470, galE (GTQ55_16110).

Further reactions:
* D-Tagatose 6-phosphate <=> D-Tagatose 1,6-bisphosphate. D-Tagatose 6-phosphate + ATP <=> D-Tagatose 1,6-bisphosphate + ADP (R03236, EC 2.7.1.11). Catalysed by 6-phosphofructokinase 2: GTQ55_09040; ATP-dependent phosphofructokinase / diphosphate-dependent phosphofructokinase: GTQ55_13365.
* D-Tagatose 6-phosphate <=> D-Tagatose 1,6-bisphosphate. CTP + D-Tagatose 6-phosphate <=> CDP + D-Tagatose 1,6-bisphosphate (R03237, EC 2.7.1.11). Catalysed by 6-phosphofructokinase 2: GTQ55_09040.
* D-Tagatose 6-phosphate <=> D-Tagatose 1,6-bisphosphate. UTP + D-Tagatose 6-phosphate <=> UDP + D-Tagatose 1,6-bisphosphate (R03238, EC 2.7.1.11). Catalysed by 6-phosphofructokinase 2: GTQ55_09040.
* D-Tagatose 6-phosphate <=> D-Tagatose 1,6-bisphosphate. ITP + D-Tagatose 6-phosphate <=> IDP + D-Tagatose 1,6-bisphosphate (R03239, EC 2.7.1.11). Catalysed by 6-phosphofructokinase 2: GTQ55_09040.
* D-Galactose => D-Galactono-1,4-lactone. D-Galactose + NAD+ <=> D-Galactono-1,4-lactone + NADH + H+ (R01094, EC 1.1.1.48). Catalysed by galactose dehydrogenase: GTQ55_15345.
* D-Galactose => D-Galactono-1,4-lactone. D-Galactose + NADP+ <=> D-Galactono-1,4-lactone + NADPH + H+ (R01097, EC 1.1.1.120, 1.1.1.48). Catalysed by galactose dehydrogenase: GTQ55_15345.
* Lactose => alpha-D-Glucose + D-Galactose. Lactose + H2O <=> alpha-D-Glucose + D-Galactose (R01678, EC 3.2.1.23). Catalysed by beta-galactosidase: GTQ55_16360.
* alpha-D-Glucose <=> alpha-D-Glucose 6-phosphate. ATP + alpha-D-Glucose <=> ADP + alpha-D-Glucose 6-phosphate (R01786, EC 2.7.1.2). Catalysed by glucokinase: glk (GTQ55_15590).
* Galactan => D-Galactose. Galactan + H2O <=> D-Galactose + Galactan (R01105, EC 3.2.1.23). Catalysed by beta-galactosidase: GTQ55_16360.
* Sucrose => D-Glucose + D-Fructose. Sucrose + H2O <=> D-Fructose + D-Glucose (R00801, EC 3.2.1.20). Catalysed by alpha-glucosidase: GTQ55_15330.
* D-Glucose 1-phosphate <=> UDP-glucose. UTP + D-Glucose 1-phosphate <=> Diphosphate + UDP-glucose (R00289, EC 2.7.7.9). Catalysed by UTP--glucose-1-phosphate uridylyltransferase: galU (GTQ55_13890), galU (GTQ55_14550).
* D-Glucose 1-phosphate <=> alpha-D-Glucose 6-phosphate (R00959, EC 5.4.2.2). Catalysed by phosphomannomutase / phosphoglucomutase: GTQ55_00540.

Compounds on the reference map, across all species:
UDP-glucose; D-Glucose; UDP-alpha-D-galactose; D-Fructose 6-phosphate; Sucrose; D-Fructose; D-Glucose 1-phosphate; Glycerone phosphate; Glycerol; D-Glyceraldehyde 3-phosphate; D-Galactose; myo-Inositol; D-Mannose; Lactose; alpha-D-Glucose; alpha-D-Galactose 1-phosphate; Raffinose; D-Glyceraldehyde; alpha-D-Glucose 6-phosphate; D-Sorbitol; D-Tagatose; D-Galactonate; alpha-D-Galactose; D-Tagatose 6-phosphate; D-Galactose 6-phosphate; N-Acetyl-D-galactosamine; 2-Dehydro-3-deoxy-D-galactonate; alpha-D-Galactosyl-(1->3)-1D-myo-inositol; 2-Dehydro-3-deoxy-6-phospho-D-galactonate; Stachyose; Galactitol; D-Galactosamine; D-Galactono-1,5-lactone; D-Galactono-1,4-lactone; UDP-alpha-D-galactofuranose; D-Tagatose 1,6-bisphosphate; Lactose 6'-phosphate; Melibiitol; Epimelibiose; 3-beta-D-Galactosyl-sn-glycerol; Melibiose; D-Gal alpha 1->6D-Gal alpha 1->6D-Glucose; Galactan; Galactitol 1-phosphate; N-Acetyl-D-galactosamine 6-phosphate; D-Galactosamine 6-phosphate

Related pathways:
* Glycolysis / Gluconeogenesis; Pentose phosphate pathway; Pentose and glucuronate interconversions; Fructose and mannose metabolism; Amino sugar and nucleotide sugar metabolism
